Organism: Paramagnetospirillum magneticum AMB-1. Proteins placed by automatic annotation (unreviewed entries).

Sub-pathway: CoA from (R)-pantothenate
Step 3 of 5: phosphopantothenoylcysteine decarboxylase (EC 4.1.1.36); phosphopantothenate--cysteine ligase (CTP) (EC 6.3.2.5). Genes: coaBC (amb0202, Q2WAW9)
  N-[(R)-4-phosphopantothenoyl]-L-cysteine + H(+) = (R)-4'-phosphopantetheine + CO2 [RHEA:16793]
  (R)-4'-phosphopantothenate + L-cysteine + CTP = N-[(R)-4-phosphopantothenoyl]-L-cysteine + CMP + diphosphate + H(+) [RHEA:19397]
Step 4 of 5: pantetheine-phosphate adenylyltransferase (EC 2.7.7.3). Genes: coaD (amb2382, Q2W4N9)
  (R)-4'-phosphopantetheine + ATP + H(+) = 3'-dephospho-CoA + diphosphate [RHEA:19801]

Pathway: coenzyme A biosynthesis (cofactor biosynthesis) in Paramagnetospirillum magneticum AMB-1.
